A KEGG organism pathway
Organism: Neodiprion lecontei (redheaded pine sawfly) (Eukaryotes > Animals > Insects > Hymenoptera)
The steps and any description are KEGG's general ones. This genome's genes are matched to them by orthology.

Interactions and regulation (reference wiring, genes placed by orthology):
* Key: -> activation, -| inhibition, => induced expression, =| repressed expression, --- binding, -+- dissociation, ..> indirect effect, -/- lost interaction, ... state change.
* Sec13/Sec31 --- Sec23/Sec24CD/Sec24AB; Sar1
* 107221440 [PREB] -> Sar1
* Ero1L -> Pdi group (Pdi, CaBP1, wbl, prtp)
* 107220598 [BCAP31] --- the complex of l(1)G0320 group (l(1)G0320, SsRbeta, Tapdelta, 107216590 [SSR3]) + Sec61alpha/Sec61beta/107216772 [SEC61G]
* Svip -| Gint3 group (Gint3, 107223650 [UBXN1_4], 107226682 [UBXN1_4], 107224884 [NSFL1C]); Npl4
* Svip --- TER94
* Gint3 group --- TER94
* Npl4 --- TER94; Ufd1-like
* eIF2alpha -> crc
* wfs1 -| Atf6
* Ire1 -> Xbp1
* Ask1 -> 107223169 [MAP2K7]
* 107223169 [MAP2K7] -> bsk

Genes:
* Sec61alpha (107225674): protein transport protein Sec61 subunit alpha [K10956]
* Sec61beta (107224130): protein transport protein Sec61 subunit beta [K09481]
* 107216772: protein transport protein Sec61 subunit gamma [K07342]
* Trp1 (107220899): translocation protein SEC62 [K12275]
* Sec63 (107223318): translocation protein SEC63 homolog [K09540]
* Rpn1 (107220140): dolichyl-diphosphooligosaccharide--protein glycosyltransferase subunit 1 [K12666]
* OstDelta (107219385): dolichyl-diphosphooligosaccharide--protein glycosyltransferase subunit 2 [K12667]
* Dad1 (107217048): dolichyl-diphosphooligosaccharide--protein glycosyltransferase subunit DAD1 [K12668]
* Ost48 (107216472): dolichyl-diphosphooligosaccharide--protein glycosyltransferase 48 kDa subunit [K12670]
* Stt3A (107221812): dolichyl-diphosphooligosaccharide--protein glycosyltransferase subunit STT3A [K07151; EC 2.4.99.18]
* Stt3B (107218121): dolichyl-diphosphooligosaccharide--protein glycosyltransferase subunit STT3B isoform X1 [K07151; EC 2.4.99.18]
* Ostgamma (107222431): tumor suppressor candidate 3 [K19478]
* 107221225: oligosaccharyltransferase complex subunit ostc [K26501]
* kud (107223895): transmembrane protein 258 [K26502]
* GCS1 (107227771): mannosyl-oligosaccharide glucosidase [K01228; EC 3.2.1.106]
* Sil1 (107224995): nucleotide exchange factor Sil1 isoform X1 [K14001]
* Grp170 (107218223): hypoxia up-regulated protein 1 isoform X1 [K09486]
* Hsc70-3 (107218780): endoplasmic reticulum chaperone BiP [K09490; EC 5.6.1.10]
* shv (107225870): dnaJ homolog shv [K09517]
* 107218088: dnaJ homolog subfamily C member 1 isoform X1 [K09521]
* P58IPK (107217369): dnaJ homolog subfamily C member 3 [K09523]
* 107226583: dnaJ homolog subfamily C member 10 isoform X1 [K09530; EC 1.8.4.-]
* Gp93 (107225664): endoplasmin [K09487]
* GCS2alpha (107218197): neutral alpha-glucosidase AB [K05546; EC 3.2.1.207]
* GCS2beta (107221473): glucosidase 2 subunit beta [K08288]
* 107222636: calnexin isoform X1 [K08054]
* ERp60 (107226372): protein disulfide-isomerase A3 [K08056; EC 5.3.4.1]
* Calr (107221551): calreticulin [K08057]
* alpha-Man-Ia (107226613): mannosyl-oligosaccharide 1,2-alpha-mannosidase IA isoform X2 [K01230; EC 3.2.1.113]
* alpha-Man-Ib (107224050): endoplasmic reticulum mannosyl-oligosaccharide 1,2-alpha-mannosidase [K23741; EC 3.2.1.209]
* 107221476: vesicular integral-membrane protein VIP36 isoform X1 [K10082]
* ergic53 (107218865): protein ERGIC-53 [K10080]
* 107221440: prolactin regulatory element-binding protein [K14003]
* Sar1 (107224663): GTP-binding protein SAR1b isoform X2 [K07953; EC 3.6.5.-]
* Sec13 (107218280): protein SEC13 homolog [K14004]
* Sec31 (107219423): protein transport protein Sec31A [K14005]
* Sec23 (107216892): protein transport protein Sec23A isoform X1 [K14006]
* Sec24CD (107221163): protein transport protein Sec24C [K14007]
* Sec24AB (107224386): protein transport protein Sec24A [K14007]
* Uggt (107222468): UDP-glucose:glycoprotein glucosyltransferase isoform X1 [K11718; EC 2.4.1.-]
* Edem1 (107224412): ER degradation-enhancing alpha-mannosidase-like protein 2 [K10085]
* Edem2 (107219672): ER degradation-enhancing alpha-mannosidase-like protein 3 [K10086]
* Pdi (107222922): protein disulfide-isomerase [K09580; EC 5.3.4.1]
* CaBP1 (107223030): protein disulfide-isomerase A6 homolog isoform X1 [K09584; EC 5.3.4.1]
* wbl (107224741): endoplasmic reticulum resident protein 29 [K09586]
* prtp (107226490): thioredoxin domain-containing protein 5 homolog [K13984; EC 5.3.4.1]
* Ero1L (107217944): ero1-like protein [K10950; EC 1.8.4.-]
* 107224497: endoplasmic reticulum lectin 1 isoform X2 [K14008]
* l(1)G0320 (107219287): translocon-associated protein subunit alpha [K13249]
* SsRbeta (107217926): translocon-associated protein subunit beta [K13250]
* 107216590: translocon-associated protein subunit gamma [K13251]
* Tapdelta (107226742): translocon-associated protein subunit delta [K04571]
* 107220598: B-cell receptor-associated protein 31 [K14009]
* TRAM (107226176): translocating chain-associated membrane protein 1 [K14010]
* Der-1 (107227435): derlin-1 [K11519]
* Der-2 (107224172): derlin-2 [K13989]
* 107223650: UBX domain-containing protein 1 [K24348]
* 107226682: UBX domain-containing protein 4 [K24348]
* Gint3 (107224059): UBX domain-containing protein 6 [K14011]
* 107224884: NSFL1 cofactor p47 [K14012]
* Svip (107225175): small VCP/p97-interacting protein [K14014]
* TER94 (107219179): transitional endoplasmic reticulum ATPase TER94 [K13525]
* Npl4 (107222108): nuclear protein localization protein 4 homolog isoform X1 [K14015]
* Ufd1-like (107224014): ubiquitin recognition factor in ER-associated degradation protein 1 [K14016]
* 107220505: heat shock protein 70 B2 [K03283]
* 107222059: heat shock protein 70 B2-like [K03283]
* 107223301: heat shock 70 kDa protein cognate 4-like [K03283]
* Hsc70-4 (107217221): heat shock 70 kDa protein cognate 4 [K03283]
* 107218651: major heat shock 70 kDa protein Ab [K03283]
* 124293854: heat shock protein 70 B2-like [K03283]
* Droj2 (107220749): dnaJ homolog subfamily A member 1 isoform X1 [K09502]
* 107221249: dnaJ homolog subfamily A member 2 [K09503]
* 107222037: dnaJ protein homolog 1 [K09507]
* 107221161: dnaJ homolog subfamily B member 12 [K09518]
* 107226913: dnaJ homolog subfamily C member 5 isoform X1 [K09525]
* 107222919: heat shock protein 83 [K04079]
* Hsp90 (107216461): heat shock protein 83 [K04079]
* Hsc70Cb (107224465): heat shock 70 kDa protein 4 isoform X1 [K09485]
* 107222094: BAG family molecular chaperone regulator 2 [K09556]
* 107222658: hsp70-binding protein 1 [K09562]
* 107223076: protein lethal(2)essential for life-like [K09542]
* 107223083: protein lethal(2)essential for life [K09542]
* 107223084: protein lethal(2)essential for life [K09542]
* 107225023: protein lethal(2)essential for life [K09542]
* 107219916: protein lethal(2)essential for life-like [K09542]
* Yod1 (107227631): ubiquitin thioesterase OTU1 [K13719; EC 3.1.2.-]
* Plap (107225673): phospholipase A-2-activating protein isoform X1 [K14018]
* Rad23 (107226788): UV excision repair protein RAD23 homolog B [K10839]
* Ubqn (107227587): ubiquilin-1 [K04523]
* Pngl (107220183): peptide-N(4)-(N-acetyl-beta- glucosaminyl)asparagine amidase [K01456; EC 3.5.1.52]
* 107227168: ataxin-3 [K11863; EC 3.4.22.-]
* Ube4B (107220801): ubiquitin conjugation factor E4 B [K10597; EC 2.3.2.27]
* eIF2alpha (107224013): eukaryotic translation initiation factor 2 subunit 1 [K03237]
* crc (107217792): activating transcription factor of chaperone [K04374]
* Atf6 (107222799): cyclic AMP-dependent transcription factor ATF-6 alpha isoform X1 [K09054]
* wfs1 (107221660): wolframin isoform X2 [K14020]
* S1P (107217200): membrane-bound transcription factor site-1 protease isoform X1 [K08653; EC 3.4.21.112]
* S2P (107227505): membrane-bound transcription factor site-2 protease [K07765; EC 3.4.24.85]
* Xbp1 (107222331): X-box-binding protein 1 [K09027]
* Ire1 (107224607): serine/threonine-protein kinase/endoribonuclease IRE1 isoform X1 [K08852; EC 2.7.11.1, 3.1.26.-]
* Ask1 (107224941): mitogen-activated protein kinase kinase kinase 15 isoform X2 [K04426; EC 2.7.11.25]
* 107223169: dual specificity mitogen-activated protein kinase kinase 7 isoform X1 [K04431; EC 2.7.12.2]
* bsk (107225375): stress-activated protein kinase JNK isoform X1 [K04440; EC 2.7.11.24]
* 107219812: calpain-A-like [K01367; EC 3.4.22.52]
* 107218468: calpain-A [K01367; EC 3.4.22.52]
* 107226751: calpain-A [K01367; EC 3.4.22.52]
* 107219811: calpain-A-like [K01367; EC 3.4.22.52]
* MARCH6 (107218183): E3 ubiquitin-protein ligase MARCHF6 [K10661; EC 2.3.2.27]
* 107223778: ubiquitin-conjugating enzyme E2 J1 isoform X1 [K10578; EC 2.3.2.23]
* 107226028: ubiquitin-conjugating enzyme E2 J2 [K04554; EC 2.3.2.23]
* Ube2g1 (107225755): ubiquitin-conjugating enzyme E2 G1 [K10575; EC 2.3.2.23]
* Ubc7 (107221054): ubiquitin-conjugating enzyme E2 G2 isoform X1 [K04555; EC 2.3.2.23]
* sip3 (107218298): E3 ubiquitin-protein ligase synoviolin B isoform X1 [K10601; EC 2.3.2.27]
* 107221609: E3 ubiquitin-protein ligase RNF185 isoform X2 [K10666; EC 2.3.2.27]
* 107219899: selenoprotein S [K14025]
* Hrd3 (107217400): protein sel-1 homolog 1 [K14026]
* 107217049: E3 ubiquitin-protein ligase AMFR isoform X1 [K10636; EC 2.3.2.36]
* STUB1 (107216519): E3 ubiquitin-protein ligase CHIP isoform X1 [K09561; EC 2.3.2.27]
* eff (107218806): ubiquitin-conjugating enzyme E2-17 kDa [K06689; EC 2.3.2.23]
* park (107219850): E3 ubiquitin-protein ligase parkin [K04556; EC 2.3.2.31]
* 107219752: RING-box protein 1A [K03868; EC 2.3.2.32]
* 107219759: RING-box protein 1 [K03868; EC 2.3.2.32]
* Cul1 (107218859): cullin-1 isoform X2 [K03347]
* SkpA (107219758): S-phase kinase-associated protein 1 [K03094]
* 107225582: S-phase kinase-associated protein 1-like [K03094]
* 107225107: F-box only protein 6 isoform X1 [K10100]
* 107225109: F-box only protein 44 isoform X1 [K10100]

The pathway described above: Protein processing in endoplasmic reticulum - Neodiprion lecontei (redheaded pine sawfly)
KEGG pathway nlo04141
Class: Genetic Information Processing > Folding, sorting and degradation

The endoplasmic reticulum (ER) is a subcellular organelle where proteins are folded with the help of lumenal chaperones. Newly synthesized peptides enter the ER via the sec61 pore and are glycosylated. Correctly folded proteins are packaged into transport vesicles that shuttle them to the Golgi complex. Misfolded proteins are retained within the ER lumen in complex with molecular chaperones. Proteins that are terminally misfolded bind to BiP and are directed toward degradation through the proteasome in a process called ER-associated degradation (ERAD). Accumulation of misfolded proteins in the ER causes ER stress and activates a signaling pathway called the unfolded protein response (UPR). In certain severe situations, however, the protective mechanisms activated by the UPR are not sufficient to restore normal ER function and cells die by apoptosis.
